One subsystem of EMBL GEMs Zymobacter palmae DSM 10491, a genome-scale metabolic model of Zymobacter palmae DSM 10491: 139 reactions and 109 genes.
The model file names no subsystems; reactions are grouped by the subsystem or pathway that their identifiers have in BiGG, VMH, KEGG or MetaCyc, so a group may be only a fragment of its pathway.

reaction | equation | compartment | EC | gene rule | PMID
4-aminobenzoate synthase | 4-amino-4-deoxychorismate -> 4-Aminobenzoate + H+ + Pyruvate | cytosol | 4.1.3.38 | WP_027704681.1 | -
Dihydropteroate synthase | 4-Aminobenzoate + 6-hydroxymethyl-dihydropterin pyrophosphate -> Dihydropteroate + Diphosphate | cytosol | 2.5.1.15 | WP_038278458.1 | -
Dihydrofolate synthase | ATP + Dihydropteroate + L-Glutamate -> ADP + 7,8-Dihydrofolate + H+ + Phosphate | cytosol | 6.3.2.17 | WP_027705535.1 | -
Dihydrofolate reductase | 7,8-Dihydrofolate + H+ + Nicotinamide adenine dinucleotide phosphate - reduced <-> Nicotinamide adenine dinucleotide phosphate + 5,6,7,8-Tetrahydrofolate | cytosol | 1.5.1.3 | WP_027704873.1 | -
1-deoxy-D-xylulose 5-phosphate synthase | Glyceraldehyde 3-phosphate + H+ + Pyruvate -> CO2 + 1-deoxy-D-xylulose 5-phosphate | cytosol | 2.2.1.7 | WP_027705568.1 | -
1-deoxy-D-xylulose reductoisomerase | 1-deoxy-D-xylulose 5-phosphate + H+ + Nicotinamide adenine dinucleotide phosphate - reduced -> 2-C-methyl-D-erythritol 4-phosphate + Nicotinamide adenine dinucleotide phosphate | cytosol | 1.1.1.267 | WP_038278343.1 | -
2-C-methyl-D-erythritol 4-phosphate cytidylyltransferase | 2-C-methyl-D-erythritol 4-phosphate + CTP + H+ -> 4-(cytidine 5'-diphospho)-2-C-methyl-D-erythritol + Diphosphate | cytosol | 2.7.7.60 | WP_027704742.1 | -
4-(cytidine 5'-diphospho)-2-C-methyl-D-erythritol kinase | 4-(cytidine 5'-diphospho)-2-C-methyl-D-erythritol + ATP -> 2-phospho-4-(cytidine 5'-diphospho)-2-C-methyl-D-erythritol + ADP + H+ | cytosol | 2.7.1.148 | WP_027705867.1 | -
2-C-methyl-D-erythritol 2,4-cyclodiphosphate synthase | 2-phospho-4-(cytidine 5'-diphospho)-2-C-methyl-D-erythritol -> 2-C-methyl-D-erythritol 2,4-cyclodiphosphate + CMP | cytosol | 4.6.1.12 | WP_027704741.1 | -
Thiazole phosphate synthesis | ATP + L-Cysteine + 1-deoxy-D-xylulose 5-phosphate + L-Tyrosine -> 4-Methyl-5-(2-phosphoethyl)-thiazole + L-Alanine + AMP + CO2 + H+ + H2O + Diphosphate + 4-Hydroxy-benzyl alcohol | cytosol | - | WP_038279573.1 | -
Thiamine-phosphate diphosphorylase | 2-Methyl-4-amino-5-hydroxymethylpyrimidine diphosphate + 4-Methyl-5-(2-phosphoethyl)-thiazole + H+ -> Diphosphate + Thiamin monophosphate | cytosol | 2.5.1.3 | WP_027705148.1 or WP_084261795.1 | -
Thiamine-phosphate kinase | ATP + Thiamin monophosphate -> ADP + Thiamine diphosphate | cytosol | 2.7.4.16 | WP_038279573.1 | -
Thiamin pyrophosphatase | H2O + Thiamine diphosphate -> H+ + Phosphate + Thiamin monophosphate | cytosol | 3.6.1.15 | WP_027704882.1 | -
Alanine transaminase | L-Alanine + Pyridoxal 5'-phosphate -> Pyridoxamine 5'-phosphate + Pyruvate | cytosol | - | WP_027704724.1 | -
Hypothetical enyme | H2O + Pyridoxamine 5'-phosphate -> Phosphate + Pyridoxamine | cytosol | 3.1.3.74 | WP_051523969.1 | -
Pyridoxamine kinase | ATP + Pyridoxamine -> ADP + H+ + Pyridoxamine 5'-phosphate | cytosol | 2.7.1.35 | WP_038279546.1 | -
Pyridoxamine 5'-phosphate oxidase | H2O + O2 + Pyridoxamine 5'-phosphate -> Hydrogen peroxide + Ammonium + Pyridoxal 5'-phosphate | cytosol | 1.4.3.5 | WP_084261770.1 | -
D-alanine transaminase | D-Alanine + Pyridoxal 5'-phosphate -> Pyridoxamine 5'-phosphate + Pyruvate | cytosol | - | WP_027704724.1 | -
Pyridoxal 5-phosphate phosphatase | H2O + Pyridoxal 5'-phosphate -> Phosphate + Pyridoxal | cytosol | 3.1.3.74 | WP_038279546.1 or WP_051523969.1 | -
Pyridoxal kinase | ATP + Pyridoxal -> ADP + H+ + Pyridoxal 5'-phosphate | cytosol | 2.7.1.35 | WP_038279546.1 | -
Thiazole phosphate synthesis | ATP + Dehydroglycine + 1-deoxy-D-xylulose 5-phosphate + H+ + IscS with bound sulfur + Nicotinamide adenine dinucleotide phosphate - reduced -> 4-Methyl-5-(2-phosphoethyl)-thiazole + AMP + CO2 + 2 H2O + IscS sulfur acceptor protein + Nicotinamide adenine dinucleotide phosphate + Diphosphate | cytosol | - | - | -
ISC Cysteine desulfuration | L-Cysteine + IscS sulfur acceptor protein -> L-Alanine + IscS with bound sulfur | cytosol | - | WP_027706357.1 | -
S-adenosylmethione:2-demthylmenaquinole methyltransferase (menaquinone 8) | 2-Demethylmenaquinol 8 + S-Adenosyl-L-methionine -> S-Adenosyl-L-homocysteine + H+ + Menaquinol 8 | cytosol | 2.1.1.163 | WP_027705251.1 | -
4-amino-2-methyl-5-phosphomethylpyrimidine synthetase | 5-amino-1-(5-phospho-D-ribosyl)imidazole + H2O -> 4-Amino-2-methyl-5-phosphomethylpyrimidine + 2 Formate + 4 H+ | cytosol | - | WP_084261794.1 | -
Phosphomethylpyrimidine kinase | 4-Amino-2-methyl-5-phosphomethylpyrimidine + ATP -> 2-Methyl-4-amino-5-hydroxymethylpyrimidine diphosphate + ADP | cytosol | 2.7.4.7 | WP_084261795.1 | -
2-Methyl-4-amino-5-hydroxymethylpyrimidine diphosphatase | 2-Methyl-4-amino-5-hydroxymethylpyrimidine diphosphate + H2O -> 4-Amino-2-methyl-5-phosphomethylpyrimidine + H+ + Phosphate | cytosol | - | WP_027704882.1 | -
4-amino-2-methyl-5-phosphomethylpyrimidine synthetase | 5-amino-1-(5-phospho-D-ribosyl)imidazole + H2O + Nicotinamide adenine dinucleotide -> 4-Amino-2-methyl-5-phosphomethylpyrimidine + 2 Formate + 3 H+ + Nicotinamide adenine dinucleotide - reduced | cytosol | - | WP_084261794.1 | -
Biotin synthase (ala-L producing) | L-Cysteine + Dethiobiotin -> L-Alanine + Biotin + 2 H+ | cytosol | - | WP_027705730.1 | -
Biotin synthase | Dethiobiotin + 2 Sulfur <-> Biotin + Hydrogen sulfide | cytosol | 2.8.1.6 | - | -
Biotin synthase | S-Adenosyl-L-methionine + Dethiobiotin + Sulfur -> Biotin + 5'-Deoxyadenosine + H+ + L-Methionine | cytosol | 2.8.1.6 | WP_027705730.1 | -
5'-deoxyadenosine nuclosidase | 5'-Deoxyadenosine + H2O -> 5'-deoxyribose + Adenine | cytosol | - | - | -
Cobinamide adenyltransferase | ATP + Cobinamide + H+ <-> Adenosyl cobinamide + Inorganic triphosphate | cytosol | 2.5.1.17 | WP_027706318.1 | -
Cob(I)alamin adenosyltransferase | ATP + Cob(I)alamin + H+ <-> Adenosylcobalamin + Inorganic triphosphate | cytosol | 2.5.1.17 | WP_027706318.1 | -
Cobinamide adenyltransferase | ATP + Cobinamide + H2O -> Adenosyl cobinamide + Phosphate + Diphosphate | cytosol | - | WP_027706318.1 | -
Cob(I)alamin adenosyltransferase | ATP + Cob(I)alamin + H2O -> Adenosylcobalamin + Phosphate + Diphosphate | cytosol | 2.5.1.17 | WP_027706318.1 | -
3,4-Dihydroxy-2-butanone-4-phosphate synthase | D-Ribulose 5-phosphate -> 3,4-dihydroxy-2-butanone 4-phosphate + Formate + H+ | cytosol | 4.1.99.12 | WP_038279569.1 or WP_084261865.1 | -
Riboflavin synthase | 4-(1-D-Ribitylamino)-5-aminouracil + 3,4-dihydroxy-2-butanone 4-phosphate -> 6,7-Dimethyl-8-(1-D-ribityl)lumazine + 2 H2O + Phosphate | cytosol | 2.5.1.78 | WP_027706220.1 | -
Riboflavin synthase | 2 6,7-Dimethyl-8-(1-D-ribityl)lumazine -> 4-(1-D-Ribitylamino)-5-aminouracil + Riboflavin | cytosol | 2.5.1.9 | - | -
Flavin reductase | H+ + Nicotinamide adenine dinucleotide phosphate - reduced + Riboflavin -> Nicotinamide adenine dinucleotide phosphate + Reduced riboflavin | cytosol | 1.5.1.41 | WP_084261811.1 or (WP_027704705.1 and WP_038277764.1) | -
Flavin reductase (NAD) | H+ + Nicotinamide adenine dinucleotide - reduced + Riboflavin -> Nicotinamide adenine dinucleotide + Reduced riboflavin | cytosol | 1.5.1.41 | WP_084261811.1 | -
Riboflavin kinase | ATP + Riboflavin -> ADP + FMN + H+ | cytosol | 2.7.1.26 | WP_051523668.1 | -
FMN adenylyltransferase | ATP + FMN + H+ -> Flavin adenine dinucleotide oxidized + Diphosphate | cytosol | 2.7.7.2 | WP_051523668.1 | -
FMN reductase | FMN + H+ + Nicotinamide adenine dinucleotide - reduced -> Reduced FMN + Nicotinamide adenine dinucleotide | cytosol | 1.5.1.42 | WP_027704754.1 or WP_084261811.1 | -
FMN reductase | FMN + H+ + Nicotinamide adenine dinucleotide phosphate - reduced -> Reduced FMN + Nicotinamide adenine dinucleotide phosphate | cytosol | 1.5.1.39 | WP_084261811.1 or (WP_027704705.1 and WP_038277764.1) | -
2,3-dihydroxybenzoylserine hydrolase | 2,3-dihydroxybenzoylserine + H2O -> 2,3-Dihydroxybenzoate + L-Serine | cytosol | - | - | -
2,3-dihydro-2,3-dihydroxybenzoate dehydrogenase | 2,3-Dihydro-2,3-dihydroxybenzoate + Nicotinamide adenine dinucleotide <-> 2,3-Dihydroxybenzoate + H+ + Nicotinamide adenine dinucleotide - reduced | cytosol | 1.3.1.28 | WP_027705697.1 | -
2,3-dihydroxybenzoate adenylate synthase | 2,3-Dihydroxybenzoate + ATP + H+ -> (2,3-Dihydroxybenzoyl)adenylate + Diphosphate | cytosol | 2.7.7.58 | WP_027705695.1 | -
Enterochelin synthase | 3 (2,3-Dihydroxybenzoyl)adenylate + 3 L-seryl-AMP -> 6 AMP + Enterochelin + 9 H+ | cytosol | - | WP_051523844.1 | -
Enterochelin synthase | 3 (2,3-Dihydroxybenzoyl)adenylate + 3 L-seryl-AMP -> 6 AMP + Enterochelin + 6 H+ | cytosol | - | WP_051523844.1 | -
2,3-dihydroxybenzoate adenylate synthase | 2,3-Dihydroxybenzoate + ATP -> (2,3-Dihydroxybenzoyl)adenylate + Diphosphate | cytosol | 2.7.7.58 | WP_027705695.1 | -
(L-seryl)adenylate synthase | ATP + H+ + L-Serine <-> Diphosphate + L-seryl-AMP | cytosol | - | WP_051523733.1 | -
1,4-dihydroxy-2-napthoyl-CoA synthase | H+ + O-Succinylbenzoyl-CoA -> 1,4-dihydroxy-2-napthoyl-CoA + H2O | cytosol | - | - | -
1,4-dihydroxy-2-napthoyl-CoA thioesterase | 1,4-dihydroxy-2-napthoyl-CoA + H2O -> Coenzyme A + 1,4-Dihydroxy-2-naphthoate + H+ | cytosol | - | WP_027705796.1 | -
1,4-dihydroxy-2-naphthoate octaprenyltransferase | 1,4-Dihydroxy-2-naphthoate + All-trans-Octaprenyl diphosphate -> 2-Demethylmenaquinone 8 + CO2 + H+ + Diphosphate | cytosol | - | - | -
S-adenosylmethione:2-demethylmenaquinone methyltransferase | 2-Demethylmenaquinone 8 + S-Adenosyl-L-methionine -> S-Adenosyl-L-homocysteine + H+ + Menaquinone 8 | cytosol | - | WP_027705251.1 | -
1-hydroxy-2-methyl-2-(E)-butenyl 4-diphosphate reductase (dmpp) | H+ + 1-hydroxy-2-methyl-2-(E)-butenyl 4-diphosphate + Nicotinamide adenine dinucleotide - reduced -> Dimethylallyl diphosphate + H2O + Nicotinamide adenine dinucleotide | cytosol | 1.17.1.2 | WP_027705352.1 | -
Dimethylallyltranstransferase | Dimethylallyl diphosphate + Isopentenyl diphosphate -> Geranyl diphosphate + Diphosphate | cytosol | 2.5.1.1 | WP_051523956.1 | -
Geranyltranstransferase | Geranyl diphosphate + Isopentenyl diphosphate -> Farnesyl diphosphate + Diphosphate | cytosol | 2.5.1.10 | WP_051523956.1 | -
Octaprenyl pyrophosphate synthase | Farnesyl diphosphate + 5 Isopentenyl diphosphate -> All-trans-Octaprenyl diphosphate + 5 Diphosphate | cytosol | 2.5.1.90 | WP_084261722.1 | -
Hydroxybenzoate octaprenyltransferase | 4-Hydroxybenzoate + All-trans-Octaprenyl diphosphate -> 3-Octaprenyl-4-hydroxybenzoate + Diphosphate | cytosol | 2.5.1.39 | WP_051523635.1 | -
Octaprenyl-hydroxybenzoate decarboxylase | 3-Octaprenyl-4-hydroxybenzoate + H+ -> 2-Octaprenylphenol + CO2 | cytosol | 4.1.1.98 | WP_027705265.1 or WP_038279441.1 or (WP_027705265.1 and WP_038279441.1) | -
2-Octaprenylphenol hydroxylase | 2-Octaprenylphenol + 0.5 O2 -> 2-Octaprenyl-6-hydroxyphenol | cytosol | - | WP_027705253.1 | -
Undecaprenyl diphosphate synthase | Farnesyl diphosphate + 8 Isopentenyl diphosphate -> 8 Diphosphate + Undecaprenyl diphosphate | cytosol | 2.5.1, 2.5.1.31, 2.5.1. | WP_027705280.1 | -
Isopentenyl-diphosphate D-isomerase | Isopentenyl diphosphate <-> Dimethylallyl diphosphate | cytosol | 5.3.3.2 | WP_027706326.1 | -
Erythrose 4-phosphate dehydrogenase | D-Erythrose 4-phosphate + H2O + Nicotinamide adenine dinucleotide <-> 4-Phospho-D-erythronate + 2 H+ + Nicotinamide adenine dinucleotide - reduced | cytosol | 1.2.1.72 | - | -
Erythronate 4-phosphate (4per) dehydrogenase | 4-Phospho-D-erythronate + Nicotinamide adenine dinucleotide <-> H+ + Nicotinamide adenine dinucleotide - reduced + 2-Oxo-3-hydroxy-4-phosphobutanoate | cytosol | 1.1.1.290 | - | -
O-Phospho-4-hydroxy-L-threonine:2-oxoglutarate aminotransferase | L-Glutamate + 2-Oxo-3-hydroxy-4-phosphobutanoate <-> 2-Oxoglutarate + O-Phospho-4-hydroxy-L-threonine | cytosol | 2.6.1.52 | WP_038278379.1 | -
4-Hydroxy-L-threonine synthase | H2O + O-Phospho-4-hydroxy-L-threonine -> 4-Hydroxy-L-threonine + Phosphate | cytosol | 4.2.3.1 | WP_027704635.1 | -
4-Hydroxy-L-threonine kinase | 4-Hydroxy-L-threonine + ATP -> ADP + H+ + O-Phospho-4-hydroxy-L-threonine | cytosol | 2.7.1 | - | -
FAD reductase | Flavin adenine dinucleotide oxidized + H+ + Nicotinamide adenine dinucleotide - reduced -> Flavin adenine dinucleotide reduced + Nicotinamide adenine dinucleotide | cytosol | 1.5.1.45 | WP_084261811.1 | -
FAD reductase | Flavin adenine dinucleotide oxidized + H+ + Nicotinamide adenine dinucleotide phosphate - reduced -> Flavin adenine dinucleotide reduced + Nicotinamide adenine dinucleotide phosphate | cytosol | 1.5.1.45 | WP_027704705.1 and WP_038277764.1 | -
Fe(III) reduction | Flavin adenine dinucleotide reduced + 2 Fe3+ -> Flavin adenine dinucleotide oxidized + 2 Fe2+ + 2 H+ | cytosol | - | WP_084261811.1 | -
Ferrochelatase | Fe2+ + Protoporphyrin -> 2 H+ + Protoheme | cytosol | 4.99.1.1 | WP_027705919.1 | -
SUF [2Fe-2S] Synthesis II | ATP + Flavin adenine dinucleotide reduced + 2 Fe2+ + H2O + SufBCD with bound [2Fe-2S] cluster + 2 SufSE with bound sulfur -> ADP + Flavin adenine dinucleotide oxidized + 7 H+ + Phosphate + SufBCD with two bound [2Fe-2S] clusters + 2 SufSE sulfur acceptor complex | cytosol | - | - | -
SUF [4Fe-4S] Reduction | Flavin adenine dinucleotide reduced + 2 H+ + SufBCD with two bound [2Fe-2S] clusters -> Flavin adenine dinucleotide oxidized + SufBCD with bound [4Fe-4S] cluster | cytosol | - | WP_027704938.1 and WP_027704939.1 and WP_027704940.1 | -
SUF [4Fe-4S] Transfer | 4 H+ + SufBCD with bound [4Fe-4S] cluster -> [4Fe-4S] iron-sulfur cluster + SufBCD scaffold complex | cytosol | - | WP_027704938.1 and WP_027704939.1 and WP_027704940.1 and WP_027706358.1 | -
Lipoate synthase | [4Fe-4S] iron-sulfur cluster + 2 S-Adenosyl-L-methionine + H+ + Nicotinamide adenine dinucleotide + Octanoate (protein bound) -> [2Fe-2S] iron-sulfur cluster + 2 5'-Deoxyadenosine + 2 Fe2+ + Lipoate (protein bound) + 2 L-Methionine + Nicotinamide adenine dinucleotide - reduced | cytosol | - | WP_027705757.1 | -
Biotin synthase | [2Fe-2S] iron-sulfur cluster + S-Adenosyl-L-methionine + Dethiobiotin -> [2Fe-1S] desulfurated iron-sulfur cluster + Biotin + 5'-Deoxyadenosine + H+ + L-Methionine | cytosol | - | WP_027705730.1 | -
SUF [2Fe-2S] regeneration | [2Fe-1S] desulfurated iron-sulfur cluster + ATP + H2O + SufBCD scaffold complex + SufSE with bound sulfur -> ADP + 5 H+ + Phosphate + SufBCD with bound [2Fe-2S] cluster + SufSE sulfur acceptor complex | cytosol | - | WP_027704938.1 and WP_027704939.1 and WP_027704940.1 and WP_027705700.1 and WP_084261771.1 | -
SUF [2Fe-2S] Transfer | 4 H+ + SufBCD with bound [2Fe-2S] cluster -> [2Fe-2S] iron-sulfur cluster + SufBCD scaffold complex | cytosol | - | WP_027704938.1 and WP_027704939.1 and WP_027704940.1 and WP_027706358.1 | -
SUF Cysteine desulfuration | L-Cysteine + SufSE sulfur acceptor complex -> L-Alanine + SufSE with bound sulfur | cytosol | - | WP_027705700.1 and WP_084261771.1 | -
Sirohydrochlorin ferrochelatase | Fe2+ + Sirohydrochlorin -> 3 H+ + Siroheme | cytosol | 4.99.1.4 | WP_027704707.1 | -
Gamma-glutamylcysteine synthetase | ATP + L-Cysteine + L-Glutamate -> ADP + Gamma-L-Glutamyl-L-cysteine + H+ + Phosphate | cytosol | 6.3.2.2 | WP_038277961.1 | -
Glutathione synthetase | ATP + Gamma-L-Glutamyl-L-cysteine + Glycine -> ADP + Reduced glutathione + H+ + Phosphate | cytosol | 6.3.2.3 | WP_027704490.1 | -
Formaldehyde glutathione ligase (spontaneous) | Formaldehyde + Reduced glutathione <-> Hydroxymethylglutathione | cytosol | 4.4.1.22 | none (spontaneous) | -
Formaldehyde dehydrogenase | Hydroxymethylglutathione + Nicotinamide adenine dinucleotide <-> S-Formylglutathione + H+ + Nicotinamide adenine dinucleotide - reduced | cytosol | 1.1.1, 1.1.1.284 | WP_027704822.1 | -
S-Formylglutathione hydralase | S-Formylglutathione + H2O -> Formate + Reduced glutathione + H+ | cytosol | 3.1.2.12 | WP_051523730.1 | -
Glutathione oxidoreductase | Oxidized glutathione + H+ + Nicotinamide adenine dinucleotide phosphate - reduced <-> 2 Reduced glutathione + Nicotinamide adenine dinucleotide phosphate | cytosol | 1.8.1.7 | WP_027705783.1 | -
Glutathione hydralase (periplasmic) | Reduced glutathione + H2O -> Cys-Gly + L-Glutamate | periplasm | 3.4.19, 3.4.19.13 | WP_051524184.1 | -
GTP cyclohydrolase I | GTP + H2O -> 2-Amino-4-hydroxy-6-(erythro-1,2,3-trihydroxypropyl)dihydropteridine triphosphate + Formate + H+ | cytosol | 3.5.4.16 | WP_027705725.1 | -
Dihydroneopterin triphosphate pyrophosphatase | 2-Amino-4-hydroxy-6-(erythro-1,2,3-trihydroxypropyl)dihydropteridine triphosphate + H2O -> Dihydroneopterin monophosphate + H+ + Diphosphate | cytosol | 3.6.1.67 | WP_027704664.1 or WP_027704870.1 or WP_027705340.1 or WP_084261878.1 | -
Dihydroneopterin monophosphate dephosphorylase | Dihydroneopterin monophosphate + H2O -> Dihydroneopterin + Phosphate | cytosol | 3.6.1.- | WP_027704664.1 or WP_027704870.1 or WP_084261809.1 or WP_084261878.1 | -
Dihydroneopterin aldolase reversible | Dihydroneopterin <-> 6-hydroxymethyl dihydropterin + Glycolaldehyde | cytosol | 4.1.2.25 | WP_038279179.1 | -
6-hydroxymethyl-dihydropterin pyrophosphokinase | 6-hydroxymethyl dihydropterin + ATP -> 6-hydroxymethyl-dihydropterin pyrophosphate + AMP + H+ | cytosol | 2.7.6.3 | WP_027705931.1 or WP_038278462.1 | -
GTP cyclohydrolase II (25drapp) | GTP + 3 H2O -> 2,5-Diamino-6-(ribosylamino)-4-(3H)-pyrimidinone 5'-phosphate + Formate + 2 H+ + Diphosphate | cytosol | 3.5.4.25 | - | -
Diaminohydroxyphosphoribosylaminopryrimidine deaminase (25drapp) | 2,5-Diamino-6-(ribosylamino)-4-(3H)-pyrimidinone 5'-phosphate + H+ + H2O -> 5-Amino-6-(5'-phosphoribosylamino)uracil + Ammonium | cytosol | 3.5.4.26 | WP_027706218.1 | -
5-amino-6-(5-phosphoribosylamino)uracil reductase | 5-Amino-6-(5'-phosphoribosylamino)uracil + H+ + Nicotinamide adenine dinucleotide phosphate - reduced -> 5-Amino-6-(5'-phosphoribitylamino)uracil + Nicotinamide adenine dinucleotide phosphate | cytosol | 1.1.1.193 | WP_027706218.1 | -
Pyrimidine phosphatase | 5-Amino-6-(5'-phosphoribitylamino)uracil + H2O -> 4-(1-D-Ribitylamino)-5-aminouracil + Phosphate | cytosol | 3.1.3.- | - | -
GTP diphosphokinase | ATP + GTP -> AMP + Guanosine 3'-diphosphate 5'-triphosphate + H+ | cytosol | 2.7.6.5 | WP_027705168.1 or WP_038279816.1 | -
Guanosine-5'-triphosphate,3'-diphosphate diphosphatase | Guanosine 3'-diphosphate 5'-triphosphate + H2O -> H+ + Phosphate + Guanosine 3',5'-bis(diphosphate) | cytosol | 3.6.1.40 | WP_027706288.1 | -
Guanosine-3',5'-bis(diphosphate) 3'-diphosphatase | H2O + Guanosine 3',5'-bis(diphosphate) -> GDP + Diphosphate | cytosol | 3.1.7.2 | WP_027704333.1 | -
Hydroxyethylthiazole kinase | 4-Methyl-5-(2-hydroxyethyl)-thiazole + ATP -> 4-Methyl-5-(2-phosphoethyl)-thiazole + ADP + H+ | cytosol | 2.7.1.50 | WP_084261795.1 | -
Hydroxymethylpyrimidine kinase (ATP) | 4-Amino-5-hydroxymethyl-2-methylpyrimidine + ATP -> 4-Amino-2-methyl-5-phosphomethylpyrimidine + ADP + H+ | cytosol | 2.7.1.49 | WP_027704414.1 or WP_038279546.1 or WP_084261795.1 | -
Isochorismate synthase | Chorismate <-> Isochorismate | cytosol | 5.4.4.2 | WP_084261867.1 | -
Isochorismatase | H2O + Isochorismate -> 2,3-Dihydro-2,3-dihydroxybenzoate + Pyruvate | cytosol | 3.3.2.1 | WP_027705696.1 | -
1-hydroxy-2-methyl-2-(E)-butenyl 4-diphosphate reductase (ipdp) | H+ + 1-hydroxy-2-methyl-2-(E)-butenyl 4-diphosphate + Nicotinamide adenine dinucleotide - reduced -> H2O + Isopentenyl diphosphate + Nicotinamide adenine dinucleotide | cytosol | 1.17.1.2 | WP_027704571.1 or WP_027705352.1 | -
Lipoyl(octanoyl) transferase | H+ + Octanoyl-ACP (n-C8:0ACP) -> Acyl carrier protein + Octanoate (protein bound) | cytosol | - | WP_051524092.1 | -
3-methyl-2-oxobutanoate hydroxymethyltransferase | 3-Methyl-2-oxobutanoate + H2O + 5,10-Methylenetetrahydrofolate -> 2-Dehydropantoate + 5,6,7,8-Tetrahydrofolate | cytosol | 2.1.2.11 | WP_027705434.1 | -
2-dehydropantoate 2-reductase | 2-Dehydropantoate + H+ + Nicotinamide adenine dinucleotide phosphate - reduced -> Nicotinamide adenine dinucleotide phosphate + (R)-Pantoate | cytosol | 1.1.1.169 | WP_027704605.1 | -
Pantothenate synthase | Beta-Alanine + ATP + (R)-Pantoate -> AMP + H+ + (R)-Pantothenate + Diphosphate | cytosol | 6.3.2.1 | WP_027705433.1 | -
Pantothenate kinase | ATP + (R)-Pantothenate -> D-4'-Phosphopantothenate + ADP + H+ | cytosol | 2.7.1.33 | WP_027704498.1 | -
Phosphopantothenate-cysteine ligase | D-4'-Phosphopantothenate + CTP + L-Cysteine -> N-((R)-4-Phosphopantothenoyl)-L-cysteine + CMP + H+ + Diphosphate | cytosol | 6.3.2.5 | WP_038277938.1 | -
Phosphopantothenoylcysteine decarboxylase | N-((R)-4-Phosphopantothenoyl)-L-cysteine + H+ -> CO2 + Pantetheine 4'-phosphate | cytosol | 4.1.1.36 | WP_038277938.1 | -
Pantetheine-phosphate adenylyltransferase | ATP + H+ + Pantetheine 4'-phosphate -> Dephospho-CoA + Diphosphate | cytosol | 2.7.7.3 | WP_027706154.1 | -
Dephospho-CoA kinase | ATP + Dephospho-CoA -> ADP + Coenzyme A + H+ | cytosol | 2.7.1.24 | WP_038278376.1 | -
NAD diphosphatase | H2O + Nicotinamide adenine dinucleotide -> AMP + 2 H+ + NMN | cytosol | 3.6.1.9 | WP_051524169.1 or WP_084261863.1 | -
Nicotinamide-nucleotide adenylyltransferase | ATP + H+ + NMN -> Nicotinamide adenine dinucleotide + Diphosphate | cytosol | 2.7.7.18 | WP_027704744.1 | -
NAD kinase | ATP + Nicotinamide adenine dinucleotide -> ADP + H+ + Nicotinamide adenine dinucleotide phosphate | cytosol | 2.7.1.23 | WP_027705589.1 | -
NAD nucleosidase | H2O + Nicotinamide adenine dinucleotide -> ADPribose + H+ + Nicotinamide | cytosol | 3.5.1.- | - | -
Nicotinamidase | H2O + Nicotinamide -> Nicotinate + Ammonium | cytosol | 3.5.1.19 | WP_038278029.1 | -
NAD synthase (nh3) | ATP + Deamino-NAD+ + Ammonium -> AMP + H+ + Nicotinamide adenine dinucleotide + Diphosphate | cytosol | 6.3.1.5 | WP_027706011.1 | -
Nmn hydrolysis | H2O + NMN -> Phosphate + N Ribosylnicotinamide C11H15N2O5 | extracellular space | 3.1.3.5 | WP_027704705.1 | -
Ribosylnicotinamide kinase | ATP + N Ribosylnicotinamide C11H15N2O5 -> ADP + H+ + NMN | cytosol | 2.7.1.22 | WP_027705127.1 | -
Tyrosine lyase | S-Adenosyl-L-methionine + Nicotinamide adenine dinucleotide phosphate - reduced + L-Tyrosine -> P-Cresol + 5'-Deoxyadenosine + Dehydroglycine + H+ + L-Methionine + Nicotinamide adenine dinucleotide phosphate | cytosol | 4.1.99.19 | WP_027705149.1 | -
Coproporphyrinogen oxidase (O2 required) | Coproporphyrinogen III + 2 H+ + O2 -> 2 CO2 + 2 H2O + Protoporphyrinogen IX | cytosol | 1.3.3.3 | WP_038279800.1 | -
Protoporphyrinogen oxidase (aerobic) | 1.5 O2 + Protoporphyrinogen IX -> 3 H2O + Protoporphyrin | cytosol | 1.3.3.4 | WP_027704453.1 or WP_027705872.1 or WP_084261695.1 | -
Protoporphyrinogen oxidase (anaerobic) | 3 Fumarate + Protoporphyrinogen IX -> Protoporphyrin + 3 Succinate | cytosol | 1.3.3.4 | WP_027704453.1 | -
Oxygen Independent coproporphyrinogen-III oxidase | 2 S-Adenosyl-L-methionine + Coproporphyrinogen III -> 2 CO2 + 2 5'-Deoxyadenosine + 2 L-Methionine + Protoporphyrinogen IX | cytosol | 1.3.99.22 | WP_038277526.1 or WP_038277846.1 | -
Glutamate-1-semialdehyde aminotransferase | L-Glutamate 1-semialdehyde <-> 5-Amino-4-oxopentanoate | cytosol | 5.4.3.8 | WP_027704364.1 | -
Porphobilinogen synthase | 2 5-Amino-4-oxopentanoate -> H+ + 2 H2O + Porphobilinogen | cytosol | 4.2.1.24 | WP_027706237.1 | -
Hydroxymethylbilane synthase | H2O + 4 Porphobilinogen -> Hydroxymethylbilane + 4 Ammonium | cytosol | 4.3.1.8 | WP_027705235.1 | -
Uroporphyrinogen-III synthase | Hydroxymethylbilane -> H2O + Uroporphyrinogen III | cytosol | 4.2.1.75 | WP_051523826.1 | -
Uroporphyrinogen methyltransferase | 2 S-Adenosyl-L-methionine + Uroporphyrinogen III -> 2 S-Adenosyl-L-homocysteine + Dihydrosirohydrochlorin + H+ | cytosol | 2.1.1.107 | WP_027704707.1 or WP_027705236.1 | -
Sirohydrochlorin dehydrogenase (NAD) | Dihydrosirohydrochlorin + Nicotinamide adenine dinucleotide -> H+ + Nicotinamide adenine dinucleotide - reduced + Sirohydrochlorin | cytosol | 1.3.1.76 | WP_027704707.1 | -
Uroporphyrinogen decarboxylase (uroporphyrinogen III) | 4 H+ + Uroporphyrinogen III -> 4 CO2 + Coproporphyrinogen III | cytosol | 4.1.1.37 | WP_038278773.1 | -
Glutamyl-tRNA reductase | L-Glutamyl-tRNA(Glu) + H+ + Nicotinamide adenine dinucleotide phosphate - reduced -> L-Glutamate 1-semialdehyde + Nicotinamide adenine dinucleotide phosphate + TRNA (Glu) | cytosol | 1.2.1.70 | WP_027705870.1 | -
Glutamyl-tRNA synthetase | ATP + L-Glutamate + TRNA (Glu) -> AMP + L-Glutamyl-tRNA(Glu) + Diphosphate | cytosol | 6.1.1.24 | WP_027704828.1 | -
Pyridoxine 5-phosphate phosphatase | H2O + Pyridoxine 5'-phosphate -> Phosphate + Pyridoxine | cytosol | 3.1.3.74 | WP_038279546.1 or WP_051523969.1 | -
Pyridoxine kinase | ATP + Pyridoxine -> ADP + H+ + Pyridoxine 5'-phosphate | cytosol | 2.7.1.35 | WP_038279546.1 | -

Subsystem: Cofactor and Prosthetic Group Biosynthesis